Organism: Quercus lobata
Source: MapMan bin assignment (PLAZA 5.0)

Genes assigned to this bin (3):
- QL03p028499
- QL01p030114
- QL07p003261

MapMan bin: Nucleotide metabolism > purines > ribonucleotide (RN) anabolism > aminoimidazole RN carboxylase
Identifier: 6.1.1.6
Parent bin: Nucleotide metabolism > purines > ribonucleotide (RN) anabolism
